L-histidine degradation into L-glutamate in Leptobacterium flavescens

Class: Amino-acid degradation. Proteins placed by automatic annotation (unreviewed entries).

Sub-pathway: N-formimidoyl-L-glutamate from L-histidine
Step 1 of 3: histidine ammonia-lyase (EC 4.3.1.3). Genes: hutH (GWK08_00420, A0A6P0UHF6)
  L-histidine = trans-urocanate + NH4(+) [RHEA:21232]
Step 2 of 3: urocanate hydratase (EC 4.2.1.49). Genes: GWK08_15820 (A0A6P0UNN8)
  4-imidazolone-5-propanoate = trans-urocanate + H2O [RHEA:13101]
Step 3 of 3: imidazolonepropionase (EC 3.5.2.7). Genes: hutI (GWK08_10400, A0A6P0UKF4)
  4-imidazolone-5-propanoate + H2O = N-formimidoyl-L-glutamate [RHEA:23660]
